Pathway: Valine, leucine and isoleucine degradation - Cronobacter malonaticus LMG 23826
KEGG pathway cmj00280
Organism: Cronobacter malonaticus LMG 23826 (Prokaryotes > Bacteria > Enterobacteria > Cronobacter)
Genes are placed on KEGG's reference pathway by orthology. The organism may not use every step.
Class: Metabolism > Amino acid metabolism

## Reactions
L-Leucine <=> 4-Methyl-2-oxopentanoate. L-Leucine + 2-Oxoglutarate <=> 4-Methyl-2-oxopentanoate + L-Glutamate (R01090, EC 2.6.1.42). Catalysed by branched-chain amino acid aminotransferase: AFK66_018905.
Enzyme N6-(dihydrolipoyl)lysine => Enzyme N6-(lipoyl)lysine. Enzyme N6-(dihydrolipoyl)lysine + NAD+ <=> Enzyme N6-(lipoyl)lysine + NADH + H+ (R07618, EC 1.8.1.4). Catalysed by dihydrolipoyl dehydrogenase: AFK66_015950.
2-Methylbut-2-enoyl-CoA => (2S,3S)-3-Hydroxy-2-methylbutanoyl-CoA. (2S,3S)-3-Hydroxy-2-methylbutanoyl-CoA <=> 2-Methylbut-2-enoyl-CoA + H2O (R04204, EC 4.2.1.17). Catalysed by 3-hydroxyacyl-CoA dehydrogenase / enoyl-CoA hydratase / 3-hydroxybutyryl-CoA epimerase: fadJ (AFK66_005820); 3-hydroxyacyl-CoA dehydrogenase / enoyl-CoA hydratase / 3-hydroxybutyryl-CoA epimerase / enoyl-CoA isomerase: fadB (AFK66_018555).
(2S,3S)-3-Hydroxy-2-methylbutanoyl-CoA <=> 2-Methylacetoacetyl-CoA. (2S,3S)-3-Hydroxy-2-methylbutanoyl-CoA + NAD+ <=> 2-Methylacetoacetyl-CoA + NADH + H+ (R04203, EC 1.1.1.35). Catalysed by 3-hydroxyacyl-CoA dehydrogenase / enoyl-CoA hydratase / 3-hydroxybutyryl-CoA epimerase: fadJ; 3-hydroxyacyl-CoA dehydrogenase / enoyl-CoA hydratase / 3-hydroxybutyryl-CoA epimerase / enoyl-CoA isomerase: fadB.
2-Methylacetoacetyl-CoA => Propanoyl-CoA + Acetyl-CoA. Propanoyl-CoA + Acetyl-CoA <=> CoA + 2-Methylacetoacetyl-CoA (R00927, EC 2.3.1.16). Catalysed by acetyl-CoA acyltransferase: fadI (AFK66_005815), fadA (AFK66_018560).
Acetyl-CoA <=> Acetoacetyl-CoA. 2 Acetyl-CoA <=> CoA + Acetoacetyl-CoA (R00238, EC 2.3.1.16, 2.3.1.9). Catalysed by acetyl-CoA C-acetyltransferase: AFK66_003430; acetyl-CoA acyltransferase: fadI, fadA.
2-Methylprop-2-enoyl-CoA => (S)-3-Hydroxyisobutyryl-CoA. 2-Methylprop-2-enoyl-CoA + H2O <=> (S)-3-Hydroxyisobutyryl-CoA (R04224, EC 4.2.1.17). Catalysed by 3-hydroxyacyl-CoA dehydrogenase / enoyl-CoA hydratase / 3-hydroxybutyryl-CoA epimerase: fadJ; 3-hydroxyacyl-CoA dehydrogenase / enoyl-CoA hydratase / 3-hydroxybutyryl-CoA epimerase / enoyl-CoA isomerase: fadB.
3-Methylcrotonyl-CoA <=> 3-Hydroxyisovaleryl-CoA. 3-Hydroxyisovaleryl-CoA <=> 3-Methylcrotonyl-CoA + H2O (R04137, EC 4.2.1.17). Catalysed by 3-hydroxyacyl-CoA dehydrogenase / enoyl-CoA hydratase / 3-hydroxybutyryl-CoA epimerase: fadJ; 3-hydroxyacyl-CoA dehydrogenase / enoyl-CoA hydratase / 3-hydroxybutyryl-CoA epimerase / enoyl-CoA isomerase: fadB.
L-Valine <=> 3-Methyl-2-oxobutanoic acid. L-Valine + 2-Oxoglutarate <=> 3-Methyl-2-oxobutanoic acid + L-Glutamate (R01214, EC 2.6.1.42). Catalysed by branched-chain amino acid aminotransferase: AFK66_018905.
L-Isoleucine <=> (S)-3-Methyl-2-oxopentanoic acid. L-Isoleucine + 2-Oxoglutarate <=> (S)-3-Methyl-2-oxopentanoic acid + L-Glutamate (R02199, EC 2.6.1.42). Catalysed by branched-chain amino acid aminotransferase: AFK66_018905.
L-3-Aminoisobutanoate <=> (S)-Methylmalonate semialdehyde. L-3-Aminoisobutanoate + 2-Oxoglutarate <=> (S)-Methylmalonate semialdehyde + L-Glutamate (R04188, EC 2.6.1.22). Catalysed by 4-aminobutyrate aminotransferase / (S)-3-amino-2-methylpropionate transaminase / 5-aminovalerate transaminase: AFK66_007015.
